# Edn3
Organism: Mus musculus (translated from human by orthology)
Evidence: text mining, prediction, high-throughput screens or automatic expansion of pathway diagrams; not curated as such by hand
Identifier: P48299
Protein name: Endothelin-3

Text-mined or predicted regulation:
- Transcription factors without a cited paper, each regulates transcription of Edn3: E2f1, Egr1, Foxa1, Gata3, Hnf4a, Sox2, Stat1 [PAZAR, DoRothEA confidence D]; Tfap2c [ARACNe-GTEx, PAZAR, DoRothEA confidence D]